MapMan bin: Protein biosynthesis > ribosome biogenesis > large ribosomal subunit (LSU) > LSU processome > pre-60S ribosomal subunit nuclear assembly > PES-BOP1-WDR12 (PeBoW) complex > component PES
Species: Micromonas commoda
Database: MapMan bin assignment (PLAZA 5.0)
Identifier: 17.1.2.2.1.10.1
Parent bin: Protein biosynthesis > ribosome biogenesis > large ribosomal subunit (LSU) > LSU processome > pre-60S ribosomal subunit nuclear assembly > PES-BOP1-WDR12 (PeBoW) complex

Genes assigned to this bin (1):
- MCO04G526
